7,8-dihydroneopterin triphosphate biosynthesis in Paenibacillus wynnii

Class: Cofactor biosynthesis. Proteins placed by automatic annotation (unreviewed entries).

Sub-pathway: 7,8-dihydroneopterin triphosphate from GTP
Step 1 of 1: GTP cyclohydrolase I (EC 3.5.4.16). Genes: folE (PWYN_09105, A0A098MBR9)
  GTP + H2O = 7,8-dihydroneopterin 3'-triphosphate + formate + H(+) [RHEA:17473]
